# Protein translocation > endoplasmic reticulum > co-translational insertion system > Sec61 subcomplex > subunit beta

Organism: Gossypium hirsutum
Source: MapMan bin assignment (PLAZA 5.0)

Genes assigned to this bin (14):
Gohir.D08G158300, Gohir.A11G078100, Gohir.A08G194050, Gohir.A08G137366, Gohir.D07G120950, Gohir.D11G082500, Gohir.A13G221100, Gohir.D13G225100, Gohir.D07G211800, Gohir.A08G008600, Gohir.D08G018600, Gohir.A07G205700, Gohir.D03G115850, Gohir.A07G116550

Identifier: 23.3.1.3.2
Parent bin: Protein translocation > endoplasmic reticulum > co-translational insertion system > Sec61 subcomplex
